One subsystem of EMBL GEMs Tsukamurella paurometabola DSM 20162, a genome-scale metabolic model of Tsukamurella paurometabola DSM 20162: 42 reactions and 27 genes.
The model file names no subsystems; reactions are grouped by the subsystem or pathway that their identifiers have in BiGG, VMH, KEGG or MetaCyc, so a group may be only a fragment of its pathway.

- 4-Aminobutanoate [extracellular space] + H+ [extracellular space] ⇌ 4-Aminobutanoate [cytosol] + H+ [cytosol]. 4 aminobutyrate reversible transport in via proton symport, encoded by WP_013126243.1 or WP_013128144.1 or WP_013128165.1.
- Acetaldehyde [extracellular space] ⇌ Acetaldehyde [cytosol]. Acetaldehyde reversible transport, spontaneous (no gene).
- N-Acetylneuraminate [extracellular space] + H+ [extracellular space] → N-Acetylneuraminate [cytosol] + H+ [cytosol]. N-acetylneuraminate proton symport, encoded by WP_013126214.1.
- 2-Oxoglutarate [extracellular space] + H+ [extracellular space] ⇌ 2-Oxoglutarate [cytosol] + H+ [cytosol]. 2 oxoglutarate reversible transport via symport, encoded by WP_013126299.1.
- L-Alanine [extracellular space] + H+ [extracellular space] ⇌ L-Alanine [cytosol] + H+ [cytosol]. L alanine reversible transport via proton symport, encoded by WP_013128185.1 or WP_086012698.1.
- D Arabinose [extracellular space] ⇌ D Arabinose [cytosol]. D arabinose reversible transport, no gene assigned.
- L-Arginine [extracellular space] + H+ [extracellular space] → L-Arginine [cytosol] + H+ [cytosol]. L arganine reversible transport via proton symport, encoded by WP_013125860.1.
- L-Arginine [extracellular space] ⇌ L-Arginine [cytosol]. ARGtiDF, encoded by WP_013126082.1.
- L-Aspartate [extracellular space] + 2 H+ [extracellular space] → L-Aspartate [cytosol] + 2 H+ [cytosol]. Aspartate transport via proton symport (2 H), encoded by WP_013127977.1.
- Butyrate (n-C4:0) [extracellular space] + H+ [extracellular space] ⇌ Butyrate (n-C4:0) [cytosol] + H+ [cytosol]. Butyrate transport via proton symport, reversible, no gene assigned.
- Benzoate [extracellular space] ⇌ Benzoate [cytosol]. Benzoate transport (diffusion), spontaneous (no gene).
- Choline [extracellular space] + H+ [extracellular space] ⇌ Choline [cytosol] + H+ [cytosol]. Choline transport via proton symport, encoded by WP_013127404.1.
- CO2 [extracellular space] ⇌ CO2 [cytosol]. CO2 transporter via diffusion, spontaneous (no gene).
- Cytidine [extracellular space] + Sodium [extracellular space] → Cytidine [cytosol] + Sodium [cytosol]. Cytidine transport in via sodium symport, encoded by WP_013125819.1.
- Deoxycytidine [extracellular space] + H+ [extracellular space] → Deoxycytidine [cytosol] + H+ [cytosol]. Deoxycytidine transport in via proton symport, encoded by WP_013125819.1.
- Fumarate [extracellular space] + 2 H+ [extracellular space] → Fumarate [cytosol] + 2 H+ [cytosol]. Fumarate transport via proton symport (2 H), encoded by WP_013127977.1.
- Glycine [extracellular space] + H+ [extracellular space] ⇌ Glycine [cytosol] + H+ [cytosol]. Glycine reversible transport via proton symport, encoded by WP_013128185.1.
- Guanine [extracellular space] + H+ [extracellular space] → Guanine [cytosol] + H+ [cytosol]. Guanine reversible transport via proton symport, encoded by WP_013124847.1.
- H2O [extracellular space] ⇌ H2O [cytosol]. H2O transport via diffusion, spontaneous (no gene).
- Hydrogen sulfide [extracellular space] ⇌ Hydrogen sulfide [cytosol]. H2St, spontaneous (no gene).
- H+ [extracellular space] + Hypoxanthine [extracellular space] → H+ [cytosol] + Hypoxanthine [cytosol]. Hypoxanthine reversible transport via proton symport, encoded by WP_013124847.1.
- H+ [extracellular space] + Potassium [extracellular space] → H+ [cytosol] + Potassium [cytosol]. Potassium reversible transport  via proton symport, encoded by WP_013125063.1.
- H+ [extracellular space] + L-Lactate [extracellular space] ⇌ H+ [cytosol] + L-Lactate [cytosol]. L lactate reversible transport via proton symport, encoded by WP_083773849.1.
- H+ [extracellular space] + L-Lysine [extracellular space] → H+ [cytosol] + L-Lysine [cytosol]. L lysine reversible transport via proton symport, encoded by WP_013125592.1.
- L-Lysine [extracellular space] ⇌ L-Lysine [cytosol]. LYStiDF, encoded by WP_013126082.1.
- 2 H+ [extracellular space] + L-Malate [extracellular space] → 2 H+ [cytosol] + L-Malate [cytosol]. Malate transport via proton symport (2 H), encoded by WP_013127977.1.
- Sodium [cytosol] + H+ [extracellular space] → H+ [cytosol] + Sodium [extracellular space]. Sodium proton antiporter  HNA is 11, encoded by WP_013125193.1 or WP_013126041.1 or WP_013128289.1 or WP_013128290.1 or WP_013128293.1 or WP_041945262.1.
- Ammonium [extracellular space] ⇌ Ammonium [cytosol]. Ammonia reversible transport, encoded by WP_013127518.1 (can also be spontaneous).
- Nitric oxide [extracellular space] ⇌ Nitric oxide [cytosol]. NO transport (diffusion), no gene assigned.
- O2 [extracellular space] ⇌ O2 [cytosol]. O2 transport  diffusion, spontaneous (no gene).
- H+ [extracellular space] + (R)-Pantothenate [extracellular space] ⇌ H+ [cytosol] + (R)-Pantothenate [cytosol]. Pantothenate reversible transport via proton symport, encoded by WP_013126460.1.
- H+ [extracellular space] + L-Proline [extracellular space] ⇌ H+ [cytosol] + L-Proline [cytosol]. L proline reversible transport via proton symport, encoded by WP_013126001.1 or WP_013126214.1.
- Sodium [extracellular space] + L-Proline [extracellular space] → Sodium [cytosol] + L-Proline [cytosol]. Na+/Proline-L symporter, encoded by WP_013126001.1.
- H+ [extracellular space] + Pyruvate [extracellular space] ⇌ H+ [cytosol] + Pyruvate [cytosol]. Pyruvate transport in via proton symport, encoded by WP_083773849.1.
- Spermidine [cytosol] + H+ [extracellular space] → H+ [cytosol] + Spermidine [extracellular space]. Spermidine transport out via proton antiport, encoded by WP_013127828.1.
- 2 H+ [extracellular space] + Succinate [extracellular space] → 2 H+ [cytosol] + Succinate [cytosol]. Succinate transport via proton symport (2 H), encoded by WP_013127977.1.
- H+ [extracellular space] + Succinate [extracellular space] ⇌ H+ [cytosol] + Succinate [cytosol]. Succinate transport via proton symport, encoded by WP_013127977.1 or WP_013128169.1.
- Sodium [extracellular space] + Thymidine [extracellular space] → Sodium [cytosol] + Thymidine [cytosol]. Thymidine transport in via sodium symport, encoded by WP_013125819.1.
- H+ [extracellular space] + Uridine [extracellular space] → H+ [cytosol] + Uridine [cytosol]. Uridine transport in via proton symport, encoded by WP_013125819.1.
- Sodium [extracellular space] + Uridine [extracellular space] → Sodium [cytosol] + Uridine [cytosol]. Uridine transport in via sodium symport, encoded by WP_013125819.1.
- Ornithine [extracellular space] ⇌ Ornithine [cytosol]. Ornithine transport via diffusion, encoded by WP_013126082.1.
- Ornithine [cytosol] + Putrescine [extracellular space] ⇌ Putrescine [cytosol] + Ornithine [extracellular space]. Putrescine/ornithine antiporter, no gene assigned.

Genes: WP_013126243.1, WP_013128144.1, WP_013128165.1, WP_013126214.1, WP_013126299.1, WP_013128185.1, WP_086012698.1, WP_013125860.1, WP_013126082.1, WP_013127977.1, WP_013127404.1, WP_013125819.1, WP_013124847.1, WP_013125063.1, WP_083773849.1, WP_013125592.1, WP_013125193.1, WP_013126041.1, WP_013128289.1, WP_013128290.1, WP_013128293.1, WP_041945262.1, WP_013127518.1, WP_013126460.1, WP_013126001.1, WP_013127828.1, WP_013128169.1

Subsystem: Transport, extracellular